Organism: Fusarium fujikuroi IMI 58289. Proteins placed by automatic annotation (unreviewed entries).

Member: phosphatidylethanolamine N-methyltransferase (EC 2.1.1.17). Genes: FFUJ_14418 (S0DMD1)
  a 1,2-diacyl-sn-glycero-3-phosphoethanolamine + S-adenosyl-L-methionine = a 1,2-diacyl-sn-glycero-3-phospho-N-methylethanolamine + S-adenosyl-L-homocysteine + H(+) [RHEA:11164]
Member: phosphatidyl-N-methylethanolamine N-methyltransferase (EC 2.1.1.71). Genes: FFUJ_06122 (S0EAH6)
  a 1,2-diacyl-sn-glycero-3-phospho-N,N-dimethylethanolamine + S-adenosyl-L-methionine = a 1,2-diacyl-sn-glycero-3-phosphocholine + S-adenosyl-L-homocysteine + H(+) [RHEA:32739]
  a 1,2-diacyl-sn-glycero-3-phospho-N-methylethanolamine + S-adenosyl-L-methionine = a 1,2-diacyl-sn-glycero-3-phospho-N,N-dimethylethanolamine + S-adenosyl-L-homocysteine + H(+) [RHEA:32735]

Pathway: phosphatidylcholine biosynthesis (phospholipid metabolism) in Fusarium fujikuroi IMI 58289.
